Path2Models BMID000000140306: Phosphonate and phosphinate metabolism
Organism: Paenibacillus terrae (strain HPL-003)
8 reactions and 11 genes.
The model assigns no subsystems; reactions are grouped by the KEGG pathway of their KEGG reaction, so a group may be only a fragment of its pathway. Arrows are two-way because the pipeline did not curate directions.

- H(+) + phosphoenolpyruvate <=> 3-phosphonatopyruvate in the intracellular. phosphoenolpyruvate 2,3-phosphonomutase (EC 5.4.2.9), encoded by HPL003_06765.
- H2O + hydrogen phosphonatoacetate(2-) <=> H(+) + acetate + phosphate in the intracellular. Phosphonoacetate phosphonohydrolase (EC 3.11.1.2), encoded by HPL003_06885.
- H(+) + CoA + N-acetyl demethylphosphinothricin <=> acetyl-CoA(4-) + demethyl-phosphinothricin in the intracellular. acetyl-CoA:demethylphosphinothricin N-acetyltransferase (EC 2.3.1.-), encoded by HPL003_15045.
- (2-aminoethyl)phosphonic acid zwitterion + pyruvate <=> L-alanine zwitterion + phosphonoacetaldehyde in the intracellular. (2-Aminoethyl)phosphonate:pyruvate aminotransferase (EC 2.6.1.37), encoded by HPL003_06755.
- H2O + phosphonoacetaldehyde <=> H(+) + acetaldehyde + phosphate in the intracellular. 2-Phosphonoacetaldehyde phosphonohydrolase (EC 3.11.1.1), encoded by HPL003_10035.
- H(+) + methylphosphonate + ATP <=> alpha-D-ribose 1-methylphosphonate 5-triphosphate + adenine in the intracellular. RXN0-6732.c (EC 2.7.8.37), encoded by HPL003_21645 or HPL003_21660 or HPL003_21665 or HPL003_21670.
- alpha-D-ribose 1-methylphosphonate 5-phosphate <=> kegg_C20440 + methane in the intracellular. alpha-D-Ribose 1-methylphosphonate 5-phosphate <=> alpha-D-Ribose-1,2-cyclic-phosphate-5-phosphate + Methane (EC 4.7.1.1), encoded by HPL003_21655.
- kegg_C20440 + H2O <=> alpha-D-ribose 1,5-bisphosphate in the intracellular. alpha-D-Ribose-1,2-cyclic-phosphate-5-phosphate + H2O <=> D-Ribose 1,5-bisphosphate (EC 3.1.4.55), encoded by HPL003_14785.